Ligand: inhba
Organism: Xenopus tropicalis

Receptors in cell-cell communication lists:
acvr1: listed by ConnectomeDB2025; inferred from the human pair; PMID 32515349
acvr1b: listed by ConnectomeDB2025; inferred from the human pair; PMID 15196700, 32515349
acvr1c: listed by ConnectomeDB2025; inferred from the human pair; PMID 15196700
acvr2a: listed by ConnectomeDB2025; inferred from the human pair; PMID 15196700, 35643319, 9032295
acvr2b: listed by ConnectomeDB2025; inferred from the human pair; PMID 9202237
bmpr2: listed by ConnectomeDB2025; inferred from the human pair; PMID 12493742, 35643319
eng: listed by ConnectomeDB2025; inferred from the human pair; PMID 9872992
tgfbr3: listed by ConnectomeDB2025; inferred from the human pair; PMID 10746731